One subsystem of EMBL GEMs Leifsonia xyli subsp cynodontis DSM 46306, a genome-scale metabolic model of Leifsonia xyli subsp cynodontis DSM 46306: 54 reactions and 39 genes.
The model file names no subsystems; reactions are grouped by the subsystem or pathway that their identifiers have in BiGG, VMH, KEGG or MetaCyc, so a group may be only a fragment of its pathway.

reaction | equation | compartment | EC | gene rule | PMID
N-acetylmuramate 6-phosphate hydrolase | N-acetylmuramate 6-phosphate + H2O → N-Acetyl-D-glucosamine 6-phosphate + D-Lactate | cytosol | 4.2.1.126 | WP_021754339.1 | -
N-acetylglucosamine-6-phosphate deacetylase | N-Acetyl-D-glucosamine 6-phosphate + H2O → Acetate + D-Glucosamine 6-phosphate | cytosol | 3.5.1.25 | WP_043993946.1 | -
Glucosamine-6-phosphate deaminase | D-Glucosamine 6-phosphate + H2O → D-Fructose 6-phosphate + Ammonium | cytosol | 3.5.99.6 | WP_021754209.1 or WP_021754222.1 | -
Mannitol-1-phosphate 5-dehydrogenase | D-Mannitol 1-phosphate + Nicotinamide adenine dinucleotide ⇌ D-Fructose 6-phosphate + H+ + Nicotinamide adenine dinucleotide - reduced | cytosol | 1.1.1.17 | WP_021753803.1 | -
Mannose-6-phosphate isomerase | D-Mannose 6-phosphate ⇌ D-Fructose 6-phosphate | cytosol | 5.3.1.8 | WP_021754101.1 or WP_081689798.1 | -
N-acetylmannosamine 6-phosphate epimerase | N-Acetyl-D-mannosamine 6-phosphate ⇌ N-Acetyl-D-glucosamine 6-phosphate | cytosol | 5.1.3.9 | WP_043993817.1 | -
Aldehyde dehydrogenase (propanal, NADP) | H2O + Nicotinamide adenine dinucleotide phosphate + Propanal → 2 H+ + Nicotinamide adenine dinucleotide phosphate - reduced + Propionate (n-C3:0) | cytosol | - | WP_021754533.1 | -
Propionate kinase | ADP + Propanoyl phosphate ⇌ ATP + Propionate (n-C3:0) | cytosol | 2.7.2.15 | WP_021755298.1 or WP_021755828.1 | -
Aldehyde dehydrogenase (butanal, NAD) | Butanal + H2O + Nicotinamide adenine dinucleotide → Butyrate (n-C4:0) + 2 H+ + Nicotinamide adenine dinucleotide - reduced | cytosol | - | WP_021754371.1 | -
Butyraldehyde:ferredoxin oxidoreductase | Butanal + H2O + Ferredoxin (oxidized form 4:2) ⇌ Butyrate (n-C4:0) + 3 H+ + Ferredoxin (reduced form 4:2) | cytosol | - | - | -
Pyruvate synthase | 2-Oxobutanoate + Coenzyme A + Ferredoxin (oxidized form 4:2) ⇌ CO2 + H+ + Propanoyl-CoA + Ferredoxin (reduced form 4:2) | cytosol | - | - | -
2-methylcitrate synthase | H2O + Oxaloacetate + Propanoyl-CoA → 2-Methylcitrate + Coenzyme A + H+ | cytosol | 2.3.3.5 | - | -
Phosphate acetyltransferase | Phosphate + Propanoyl-CoA → Coenzyme A + Propanoyl phosphate | cytosol | 2.3.1.8 | - | -
N-acetyl-D-mannosamine kinase | N-Acetyl-D-mannosamine + ATP → N-Acetyl-D-mannosamine 6-phosphate + ADP + H+ | cytosol | 2.7.1.60 | - | -
Arginine deiminase | L-Arginine + H2O → L-Citrulline + Ammonium | cytosol | 3.5.3.6 | WP_043993502.1 | -
Glycolate oxidase | Glycolate + Ubiquinone-8 → Glyoxylate + Ubiquinol-8 | cytosol | - | WP_021754422.1 | -
Glycolate oxidase | Glycolate + Menaquinone 8 → Glyoxylate + Menaquinol 8 | cytosol | - | WP_021754422.1 | -
Glycolate oxidase | 2-Demethylmenaquinone 8 + Glycolate → 2-Demethylmenaquinol 8 + Glyoxylate | cytosol | - | WP_021754422.1 | -
Ketoinositol reductase | Myo-Inositol + Nicotinamide adenine dinucleotide phosphate ⇌ H+ + Nicotinamide adenine dinucleotide phosphate - reduced + 2-Inosose | cytosol | - | WP_021755317.1 | -
B-galactosidase | H2O + Lactose → D-Galactose + D-Glucose | periplasm | 3.2.1.23 | WP_081689958.1 | -
Lactaldehyde dehydrogenase | H2O + L-Lactaldehyde + Nicotinamide adenine dinucleotide → 2 H+ + L-Lactate + Nicotinamide adenine dinucleotide - reduced | cytosol | 1.2.1.22 | WP_021754371.1 or WP_021754533.1 | -
Lacaldehyde reductase (S-propane-1,2-diol forming) | H+ + L-Lactaldehyde + Nicotinamide adenine dinucleotide - reduced ⇌ (S)-Propane-1,2-diol + Nicotinamide adenine dinucleotide | cytosol | 1.1.1.77 | - | -
Methylisocitrate lyase | Methylisocitrate ⇌ Pyruvate + Succinate | cytosol | 4.1.3.30 | WP_021756191.1 | -
Maltodextrin phosphorylase (maltohexaose) | Maltohexaose + Phosphate ⇌ D-Glucose 1-phosphate + Maltopentaose | cytosol | 2.4.1.1 | - | -
Phosphoglucomutase | D-Glucose 1-phosphate ⇌ D-Glucose 6-phosphate | cytosol | 5.4.2.5 | WP_021755970.1 or WP_052323425.1 or WP_081689941.1 | -
Alpha,alpha-trehalose-phosphate synthase (UDP-forming) | D-Glucose 6-phosphate + UDPglucose → H+ + Alpha,alpha'-Trehalose 6-phosphate + UDP | cytosol | 2.4.1.15 | WP_043993645.1 | -
Trehalose-phosphatase | H2O + Alpha,alpha'-Trehalose 6-phosphate → Phosphate + Trehalose | cytosol | 3.1.3.12 | WP_021755298.1 | -
Maltose trehalose isomerase | Trehalose ⇌ Maltose | cytosol | 5.4.99.16 | WP_021754824.1 | -
Amylomaltase (maltohexaose) | Maltose + Maltohexaose → D-Glucose + Maltoheptaose | cytosol | 2.4.1.25 | - | -
Xylose isomerase | D-Glucose ⇌ D-Fructose | cytosol | 5.3.1.5 | WP_021755834.1 | -
Hexokinase (D-fructose:ATP) | ATP + D-Fructose → ADP + D-Fructose 6-phosphate + H+ | cytosol | 2.7.1.4 | WP_081689778.1 | -
Methylmalonyl-CoA mutase | Succinyl-CoA → (S)-Methylmalonyl-CoA | cytosol | - | - | -
Ring 1,2-phenylacetyl-CoA epoxidase (NADPH) | H+ + Nicotinamide adenine dinucleotide phosphate - reduced + O2 + Phenylacetyl-CoA → H2O + Nicotinamide adenine dinucleotide phosphate + Ring 1,2-epoxyphenylacetyl-CoA | cytosol | - | - | -
Ring 1,2-epoxyphenylacetyl-CoA isomerase (oxepin-CoA forming) | Ring 1,2-epoxyphenylacetyl-CoA ⇌ 2-oxepin-2(3H)-ylideneacetyl-CoA | cytosol | - | WP_021755554.1 | -
Oxepin-CoA hydrolase/ 3-oxo-5,6-dehydrosuberyl-CoA semialdehyde dehydrogenase (NADP+) | 2-oxepin-2(3H)-ylideneacetyl-CoA + 2 H2O + Nicotinamide adenine dinucleotide phosphate → 3-oxo-5,6-dehydrosuberyl-CoA + 2 H+ + Nicotinamide adenine dinucleotide phosphate - reduced | cytosol | - | - | -
3-oxo-5,6-dehydrosuberyl-CoA thiolase | 3-oxo-5,6-dehydrosuberyl-CoA + Coenzyme A → 2,3-dehydroadipyl-CoA + Acetyl-CoA | cytosol | 2.3.1.223 | WP_021754665.1 and WP_021755554.1 | -
2,3-dehydroadipyl-CoA hydratase | 2,3-dehydroadipyl-CoA + H2O ⇌ (3S)-3-Hydroxyadipyl-CoA | cytosol | 4.2.1.17 | WP_021754664.1 or WP_021755554.1 | -
3-hydroxyadipyl-CoA dehydrogenase (NAD+) | (3S)-3-Hydroxyadipyl-CoA + Nicotinamide adenine dinucleotide ⇌ H+ + Nicotinamide adenine dinucleotide - reduced + 3-Oxoadipyl-CoA | cytosol | 1.1.1.35 | - | -
Phosphomannomutase | D-Mannose 1-phosphate ⇌ D-Mannose 6-phosphate | cytosol | 5.4.2.8 | WP_021754113.1 or WP_021755722.1 or WP_021755749.1 | -
Mannose 6-phosphate phosphatase | H2O + D-Mannose 6-phosphate → D-Mannose + Phosphate | cytosol | - | WP_021756017.1 | -
Hexokinase (D-mannose:ATP) | ATP + D-Mannose → ADP + H+ + D-Mannose 6-phosphate | cytosol | 2.7.1.7 | - | -
Phosphopentomutase 2 (deoxyribose) | 2-Deoxy-D-ribose 1-phosphate ⇌ 2-Deoxy-D-ribose 5-phosphate | cytosol | 5.4.2.7 | - | -
Deoxyribose-phosphate aldolase | 2-Deoxy-D-ribose 5-phosphate → Acetaldehyde + Glyceraldehyde 3-phosphate | cytosol | 4.1.2.4 | WP_021754370.1 | -
Aldehyde dehydrogenase (acetaldehyde, NAD) | Acetaldehyde + H2O + Nicotinamide adenine dinucleotide → Acetate + 2 H+ + Nicotinamide adenine dinucleotide - reduced | cytosol | 1.2.1.5 | WP_021754371.1 or WP_021754533.1 | -
Aldehyde dehydrogenase (acetaldehyde, NADP) | Acetaldehyde + H2O + Nicotinamide adenine dinucleotide phosphate → Acetate + 2 H+ + Nicotinamide adenine dinucleotide phosphate - reduced | cytosol | 1.2.1.5 | WP_021754533.1 | -
Tartronate semialdehyde reductase | 2-Hydroxy-3-oxopropanoate + H+ + Nicotinamide adenine dinucleotide - reduced ⇌ (R)-Glycerate + Nicotinamide adenine dinucleotide | cytosol | 1.1.1.60 | WP_021755595.1 | -
UDPglucose 4-epimerase | UDPglucose ⇌ UDPgalactose | cytosol | 5.1.3.2 | WP_021754144.1 or WP_021754254.1 | -
Xylose isomerase | D-Xylose ⇌ D-Xylulose | cytosol | 5.3.1.5 | WP_021755834.1 | -
Xylulokinase | ATP + D-Xylulose → ADP + H+ + D-Xylulose 5-phosphate | cytosol | 2.7.1.17 | - | -
Formyl-CoA Transferase | Formyl-CoA + Oxalate ⇌ Formate + Oxalyl-CoA | cytosol | 2.8.3.16 | WP_043994214.1 | -
Oxalyl-CoA decarboxylase | H+ + Oxalyl-CoA → CO2 + Formyl-CoA | cytosol | 4.1.1.8 | - | -
Glycerol-3-phosphate dehydrogenase (NADP) | Glycerol 3-phosphate + Nicotinamide adenine dinucleotide phosphate ⇌ Dihydroxyacetone phosphate + H+ + Nicotinamide adenine dinucleotide phosphate - reduced | cytosol | 1.1.1.94 | WP_043993508.1 | -
Glycerol-3-phosphatase | Glycerol 3-phosphate + H2O → Glycerol + Phosphate | cytosol | 3.1.3.21 | WP_021755946.1 | -
Glycerol kinase | ATP + Glycerol → ADP + Glycerol 3-phosphate + H+ | cytosol | 2.7.1.30 | WP_021754090.1 | -

Genes: WP_021754339.1, WP_043993946.1, WP_021754371.1, WP_021754533.1, WP_043993817.1, WP_043993502.1, WP_021754664.1, WP_021755554.1, WP_021754370.1, WP_043994214.1, WP_043993508.1, WP_021755946.1, WP_021754209.1, WP_021754222.1, WP_021754422.1, WP_021754090.1, WP_081689778.1, WP_021755317.1, WP_081689958.1, WP_021753803.1, WP_021754101.1, WP_081689798.1, WP_021756191.1, WP_021756017.1, WP_021754824.1, WP_021754665.1, WP_021755970.1, WP_052323425.1, WP_081689941.1, WP_021754113.1, WP_021755722.1, WP_021755749.1, WP_021755298.1, WP_021755828.1, WP_043993645.1, WP_021755595.1, WP_021754144.1, WP_021754254.1, WP_021755834.1

Subsystem: Alternate Carbon Metabolism